Naphthalene degradation - Shewanella seohaensis
KEGG pathway sseh00626
Organism: Shewanella seohaensis (Prokaryotes > Bacteria > other Gammaproteobacteria > Shewanella)
Genes are placed on KEGG's reference pathway by orthology. The organism may not use every step.
Class: Metabolism > Xenobiotics biodegradation and metabolism

[Reactions]
1-Hydroxymethylnaphthalene => 1-Naphthaldehyde. 1-Hydroxymethylnaphthalene + NAD+ <=> 1-Naphthaldehyde + NADH + H+ (R06917, EC 1.1.1.1). Catalysed by S-(hydroxymethyl)glutathione dehydrogenase / alcohol dehydrogenase: N7V09_14180; alcohol dehydrogenase: yiaY (N7V09_08565).
(2-Naphthyl)methanol => 2-Naphthaldehyde. (2-Naphthyl)methanol + NAD+ <=> 2-Naphthaldehyde + NADH + H+ (R06927, EC 1.1.1.1). Catalysed by S-(hydroxymethyl)glutathione dehydrogenase / alcohol dehydrogenase: N7V09_14180; alcohol dehydrogenase: yiaY.
